Pathway: Fructose and mannose metabolism - Streptomyces violaceus
KEGG pathway sjn00051
Organism: Streptomyces violaceus (Prokaryotes > Bacteria > Actinomycetota > Streptomyces)
The steps and any description are KEGG's general ones. This genome's genes are matched to them by orthology.
Class: Metabolism > Carbohydrate metabolism

## GDP-Man biosynthesis, Fru-6P => GDP-Man (module M01000, complete in this genome)
1. D-Fructose 6-phosphate <=> D-Mannose 6-phosphate. D-Mannose 6-phosphate <=> D-Fructose 6-phosphate (R00772, EC 5.3.1.8). Catalysed by mannose-6-phosphate isomerase: manA (RI060_25665).
2. D-Mannose 6-phosphate <=> D-Mannose 1-phosphate (R01818, EC 5.4.2.8). Catalysed by phosphomannomutase: RI060_15100, RI060_25650; mannose-1-phosphate guanylyltransferase / phosphomannomutase: RI060_35625.
3. D-Mannose 1-phosphate => GDP-mannose. GTP + D-Mannose 1-phosphate <=> Diphosphate + GDP-mannose (R00885, EC 2.7.7.13). Catalysed by mannose-1-phosphate guanylyltransferase: RI060_25595; mannose-1-phosphate guanylyltransferase / phosphomannomutase: RI060_35625.

## Further reactions
D-Fructose => D-Fructose 6-phosphate. ATP + D-Fructose <=> ADP + D-Fructose 6-phosphate (R00760, EC 2.7.1.4). Catalysed by fructokinase: RI060_19690, RI060_32375.
D-Fructose 6-phosphate => D-Fructose 1,6-bisphosphate. ATP + D-Fructose 6-phosphate <=> ADP + D-Fructose 1,6-bisphosphate (R00756, EC 2.7.1.11). Catalysed by ATP-dependent phosphofructokinase / diphosphate-dependent phosphofructokinase: RI060_12535, RI060_31355, RI060_36625.
D-Fructose 1,6-bisphosphate => D-Fructose 6-phosphate. D-Fructose 1,6-bisphosphate + H2O <=> D-Fructose 6-phosphate + Orthophosphate (R00762, EC 3.1.3.11). Catalysed by fructose-1,6-bisphosphatase II: glpX (RI060_14400).
D-Fructose 6-phosphate <=> D-Fructose 1,6-bisphosphate. Diphosphate + D-Fructose 6-phosphate <=> Orthophosphate + D-Fructose 1,6-bisphosphate (R00764, EC 2.7.1.90). Catalysed by ATP-dependent phosphofructokinase / diphosphate-dependent phosphofructokinase: RI060_12535, RI060_31355, RI060_36625.
D-Fructose 1,6-bisphosphate <=> D-Glyceraldehyde 3-phosphate. D-Fructose 1,6-bisphosphate <=> Glycerone phosphate + D-Glyceraldehyde 3-phosphate (R01068, EC 4.1.2.13). Catalysed by fructose-bisphosphate aldolase, class II: fbaA (RI060_19155), RI060_38740.
D-Glyceraldehyde 3-phosphate <=> Glycerone phosphate (R01015, EC 5.3.1.1). Catalysed by triosephosphate isomerase (TIM): tpiA (RI060_32430).
D-Fructose 1-phosphate <=> Glycerone phosphate + D-Glyceraldehyde (R02568, EC 4.1.2.13). Catalysed by fructose-bisphosphate aldolase, class II: fbaA, RI060_38740.
D-Fructose 1-phosphate => D-Fructose 1,6-bisphosphate. ATP + D-Fructose 1-phosphate <=> ADP + D-Fructose 1,6-bisphosphate (R13203, EC 2.7.1.56). Catalysed by 1-phosphofructokinase: pfkB (RI060_24720).
D-Fructose => D-Fructose 1-phosphate. Protein N(pi)-phospho-L-histidine + D-Fructose <=> Protein histidine + D-Fructose 1-phosphate (R03232, EC 2.7.1.202). Catalysed by fructose PTS system EIIBC or EIIC component: RI060_24725.
D-Mannose => D-Mannose 6-phosphate. Protein N(pi)-phospho-L-histidine + D-Mannose <=> Protein histidine + D-Mannose 6-phosphate (R02630, EC 2.7.1.191). Catalysed by mannose PTS system EIIBCA component: RI060_25675.
GDP-mannose => GDP-D-mannuronate. GDP-mannose + H2O + 2 NAD+ <=> GDP-D-mannuronate + 2 NADH + 2 H+ (R00880, EC 1.1.1.132). Catalysed by GDP-mannose 6-dehydrogenase: RI060_36395.
1,4-beta-D-Mannan => D-Mannose. 1,4-beta-D-Mannan + (n-1) H2O <=> n D-Mannose (R01332, EC 3.2.1.78). Catalysed by mannan endo-1,4-beta-mannosidase: RI060_38590.
Fructan => D-Fructose. Fructan(n+1) + H2O <=> D-Fructose + Fructan(n) (R00879, EC 3.2.1.80). Catalysed by fructan beta-fructosidase: RI060_04405, RI060_19685.
L-Rhamnose <=> L-Rhamnulose (R02437, EC 5.3.1.14). Catalysed by L-rhamnose isomerase / sugar isomerase: rhaI (RI060_02890).
L-Rhamnulose => L-Rhamnulose 1-phosphate. ATP + L-Rhamnulose <=> ADP + L-Rhamnulose 1-phosphate (R03014, EC 2.7.1.5). Catalysed by rhamnulokinase: RI060_02900.
alpha-D-Glucose <=> D-Fructose (R00878, EC 5.3.1.5). Catalysed by xylose isomerase: xylA (RI060_36760).
D-Sorbitol => alpha-D-Glucose. D-Sorbitol + Oxygen <=> alpha-D-Glucose + Hydrogen peroxide (R11620, EC 1.1.3.41). Catalysed by alditol oxidase: RI060_08345.
L-Fuculose 1-phosphate => (S)-Lactaldehyde + Glycerone phosphate. L-Fuculose 1-phosphate <=> Glycerone phosphate + (S)-Lactaldehyde (R02262, EC 4.1.2.17). Catalysed by L-fuculose-phosphate aldolase: RI060_33085.
D-Allose 6-phosphate <=> D-Allulose 6-phosphate (R09030, EC 5.3.1.6). Catalysed by ribose 5-phosphate isomerase B: RI060_27835, RI060_36565.
L-Fucose => L-Fucono-1,5-lactone. L-Fucose + NAD+ <=> L-Fucono-1,5-lactone + NADH + H+ (R08926, EC 1.1.1.122). Catalysed by D-threo-aldose 1-dehydrogenase: RI060_04235.
L-Fucono-1,5-lactone => L-Fuconate. L-Fucono-1,5-lactone + H2O <=> L-Fuconate (R10689, EC 3.1.1.120). Catalysed by L-fucono-1,5-lactonase: RI060_04225.
L-Fuconate => 2-Dehydro-3-deoxy-L-fuconate. L-Fuconate <=> 2-Dehydro-3-deoxy-L-fuconate + H2O (R03688, EC 4.2.1.68). Catalysed by L-fuconate dehydratase: RI060_04245.
D-Mannitol 1-phosphate <=> Mannitol. D-Mannitol 1-phosphate + H2O <=> Mannitol + Orthophosphate (R02167, EC 3.1.3.22). Catalysed by mannitol-1-/sugar-/sorbitol-6-phosphatase: RI060_29895, RI060_34675.

## Compounds on the reference map, across all species
D-Fructose 6-phosphate; D-Fructose; GDP-mannose; Glycerone phosphate; D-Glyceraldehyde 3-phosphate; D-Mannose; (S)-Lactate; L-Sorbose; alpha-D-Glucose; D-Mannose 6-phosphate; GDP-L-fucose; D-Fructose 1,6-bisphosphate; Mannitol; (S)-Lactaldehyde; Mannan; L-Rhamnose; D-Glyceraldehyde; D-Mannose 1-phosphate; D-Mannitol 1-phosphate; beta-D-Fructose 2,6-bisphosphate; D-Sorbitol; L-Rhamnulose; GDP-D-mannuronate; L-Fucose; D-Fructose 1-phosphate; Sorbitol 6-phosphate; L-Fuculose 1-phosphate; L-Rhamnulose 1-phosphate; GDP-4-dehydro-6-deoxy-D-mannose; Fructan; D-Allose; L-Fuconate; L-Fuculose; (Alginate)n; L-Rhamnonate; L-Rhamnofuranose; 1,4-beta-D-Mannan; Sorbose 1-phosphate; D-Allose 6-phosphate; GDP-6-deoxy-D-talose; L-Fucose 1-phosphate; L-Rhamnono-1,4-lactone; GDP-6-deoxy-D-mannose; beta-D-Fructose 2-phosphate; 2-Dehydro-3-deoxy-L-fuconate; 2-Dehydro-3-deoxy-L-rhamnonate; (beta-D-Mannuronate)n; Oligouronide with 4-deoxy-alpha-L-erythro-hex-4-enopyranuronosyl group; ADP-mannose; 2-(alpha-D-Mannosyl)-3-phosphoglycerate; 2-O-(alpha-D-Mannosyl)-D-glycerate; L-Fucono-1,5-lactone; D-Allulose 6-phosphate; 2,4-Diketo-3-deoxy-L-fuconate; beta-L-Fucopyranose

## Modules complete in this genome
GDP-Man biosynthesis, Fru-6P => GDP-Man (M01000)

## Related pathways
Glycolysis / Gluconeogenesis; Galactose metabolism; Ascorbate and aldarate metabolism; Amino sugar and nucleotide sugar metabolism; Pyruvate metabolism
